Pathway: Bacterial chemotaxis - Crenobacter cavernae
KEGG pathway ccah02030
Organism: Crenobacter cavernae (Prokaryotes > Bacteria > Betaproteobacteria > Crenobacter)
Genes are placed on KEGG's reference pathway by orthology. The organism may not use every step.
Class: Cellular Processes > Cell motility

Interactions and regulation (reference wiring, genes placed by orthology):
Key: -> activation, -| inhibition, => induced expression, =| repressed expression, --- binding, -+- dissociation, ..> indirect effect, -/- lost interaction, ... state change.
DWG20_09520 [cheA]/DWG20_09560 [cheA] -> DWG20_06200 [cheY]/DWG20_09530 [cheY]/DWG20_09555 [cheY]; DWG20_09580 [cheB]/DWG20_10180 [cheB]; DWG20_09535 [cheV]/DWG20_09540 [cheV] (phosphorylation)
DWG20_09580 [cheB]/DWG20_10180 [cheB] -> DWG20_14695 [mcp] group (DWG20_14695 [mcp], DWG20_15300 [mcp], DWG20_15315 [mcp], DWG20_15775 [mcp], DWG20_15810 [mcp], DWG20_00020 [mcp], DWG20_03370 [mcp], DWG20_04190 [mcp], DWG20_05790 [mcp], DWG20_05860 [mcp], DWG20_06835 [mcp], DWG20_06850 [mcp], DWG20_07570 [mcp], DWG20_09550 [mcp], DWG20_09570 [mcp], DWG20_10120 [mcp], DWG20_12055 [mcp]); DWG20_11425 [aer] (demethylation, inhibition)
DWG20_11425 [aer] -> the complex of DWG20_09565 [cheW] + DWG20_09520 [cheA]/DWG20_09560 [cheA]
DWG20_14695 [mcp] group -> the complex of DWG20_09565 [cheW] + DWG20_09520 [cheA]/DWG20_09560 [cheA]
DWG20_06200 [cheY]/DWG20_09530 [cheY]/DWG20_09555 [cheY] ..> the complex of DWG20_10235 [fliN] + DWG20_10230 [fliM] + fliG
the complex of DWG20_10235 [fliN] + DWG20_10230 [fliM] + fliG ..> the complex of motA/DWG20_01165 [motA] + DWG20_14060 [motB]/DWG20_12990 [motB]
DWG20_09585 [cheD] -> DWG20_14695 [mcp] group; DWG20_11425 [aer]
DWG20_08325 [cheR]/DWG20_09575 [cheR] -> DWG20_14695 [mcp] group; DWG20_11425 [aer] (methylation, inhibition)
DWG20_09525 [cheZ] -| DWG20_06200 [cheY]/DWG20_09530 [cheY]/DWG20_09555 [cheY] (dephosphorylation)
DWG20_10235 [fliN] -| DWG20_06200 [cheY]/DWG20_09530 [cheY]/DWG20_09555 [cheY] (dephosphorylation)

Genes:
DWG20_14695: methyl-accepting chemotaxis protein [K03406]
DWG20_15300: methyl-accepting chemotaxis protein [K03406]
DWG20_15315: methyl-accepting chemotaxis protein [K03406]
DWG20_15775: methyl-accepting chemotaxis protein [K03406]
DWG20_15810: methyl-accepting chemotaxis protein [K03406]
DWG20_00020: methyl-accepting chemotaxis protein [K03406]
DWG20_03370: methyl-accepting chemotaxis protein [K03406]
DWG20_04190: methyl-accepting chemotaxis protein [K03406]
DWG20_05790: methyl-accepting chemotaxis protein [K03406]
DWG20_05860: methyl-accepting chemotaxis protein [K03406]
DWG20_06835: methyl-accepting chemotaxis protein [K03406]
DWG20_06850: methyl-accepting chemotaxis protein [K03406]
DWG20_07570: methyl-accepting chemotaxis protein [K03406]
DWG20_09550: chemotaxis protein [K03406]
DWG20_09570: diguanylate cyclase [K03406]
DWG20_10120: methyl-accepting chemotaxis protein [K03406]
DWG20_12055: methyl-accepting chemotaxis protein [K03406]
DWG20_11425: methyl-accepting chemotaxis protein [K03776]
DWG20_09520: chemotaxis protein CheA [K03407; EC 2.7.13.3]
DWG20_09560: chemotaxis protein CheA [K03407; EC 2.7.13.3]
DWG20_09565: chemotaxis protein CheW [K03408]
DWG20_06200: response regulator [K03413]
DWG20_09530: chemotaxis protein CheY [K03413]
DWG20_09555: response regulator [K03413]
DWG20_09525: protein phosphatase CheZ [K03414]
DWG20_09580: chemotaxis response regulator protein-glutamate methylesterase [K03412; EC 3.1.1.61, 3.5.1.44]
DWG20_10180: chemotaxis protein CheB [K03412; EC 3.1.1.61, 3.5.1.44]
DWG20_09535: chemotaxis protein CheV [K03415]
DWG20_09540: chemotaxis protein CheV [K03415]
DWG20_09585: chemoreceptor glutamine deamidase CheD [K03411; EC 3.5.1.44]
DWG20_08325: chemotaxis protein CheR [K00575; EC 2.1.1.80]
DWG20_09575: chemotaxis protein CheR [K00575; EC 2.1.1.80]
fliG (DWG20_10200): flagellar motor switch protein FliG [K02410]
DWG20_10230: flagellar motor switch protein FliM [K02416]
DWG20_10235: flagellar motor switch protein FliN [K02417]
DWG20_01165: flagellar motor protein [K02556]
motA (DWG20_12985): flagellar motor stator protein MotA [K02556]
DWG20_14060: flagellar motor protein MotD [K02557]
DWG20_12990: motility protein MotB [K02557]
